# Kaladp1038s0014 targets (part 1 of 2)

Organism: Kalanchoe laxiflora
Source: PlantRegMap
Method: promoter scan with the factor's binding motif, no further support

Genes with the motif in their promoter (2380):
Kaladp0092s0011, Kaladp0032s0269, Kaladp0081s0136, Kaladp1183s0007, Kaladp0095s0456, Kaladp0053s0265, Kaladp0042s0095, Kaladp0037s0197, Kaladp0008s0221, Kaladp0040s0103, Kaladp0053s0609, Kaladp0050s0121, Kaladp0024s0555, Kaladp0028s0060, Kaladp0332s0003, Kaladp0011s0927, Kaladp0006s0128, Kaladp0003s0045, Kaladp0046s0332, Kaladp0081s0040, Kaladp0015s0026, Kaladp0051s0098, Kaladp0038s0137, Kaladp0037s0196, Kaladp0079s0149,
Kaladp0053s0176, Kaladp0131s0037, Kaladp0089s0063, Kaladp0053s0106, Kaladp0048s0079, Kaladp0033s0166, Kaladp0062s0149, Kaladp0058s0200, Kaladp0048s0484, Kaladp0095s0832, Kaladp0039s0215, Kaladp0004s0021, Kaladp0058s0089, Kaladp0092s0168, Kaladp0033s0157, Kaladp0047s0024, Kaladp0042s0056, Kaladp0068s0069, Kaladp0013s0021, Kaladp0008s0775, Kaladp0671s0022, Kaladp0059s0275, Kaladp0864s0003, Kaladp0085s0113, Kaladp0040s0265,
Kaladp0674s0113, Kaladp0016s0099, Kaladp0099s0074, Kaladp0040s0623, Kaladp0024s0584, Kaladp0039s0188, Kaladp0024s0481, Kaladp0042s0352, Kaladp0733s0001, Kaladp0055s0380, Kaladp0005s0027, Kaladp0091s0171, Kaladp0033s0245, Kaladp0047s0020, Kaladp0060s0256, Kaladp0062s0028, Kaladp0092s0149, Kaladp0015s0186, Kaladp0024s0251, Kaladp0069s0004, Kaladp0055s0519, Kaladp0033s0081, Kaladp0071s0359, Kaladp0043s0192, Kaladp0029s0079,
Kaladp0878s0011, Kaladp0095s0466, Kaladp0095s0401, Kaladp0674s0068, Kaladp0042s0078, Kaladp0972s0006, Kaladp0047s0211, Kaladp0092s0079, Kaladp0053s0122, Kaladp0020s0073, Kaladp0058s0284, Kaladp0068s0044, Kaladp0666s0018, Kaladp0016s0169, Kaladp0101s0280, Kaladp0048s0619, Kaladp0050s0115, Kaladp0008s0035, Kaladp0036s0307, Kaladp0779s0019, Kaladp0061s0001, Kaladp0058s0415, Kaladp0082s0171, Kaladp0053s0475, Kaladp0007s0058,
Kaladp0040s0583, Kaladp0089s0038, Kaladp0016s0041, Kaladp0050s0344, Kaladp0262s0009, Kaladp0055s0198, Kaladp0029s0114, Kaladp0040s0263, Kaladp0003s0124, Kaladp0075s0070, Kaladp0006s0010, Kaladp0095s0742, Kaladp0003s0001, Kaladp0095s0164, Kaladp0042s0137, Kaladp0978s0001, Kaladp0055s0377, Kaladp0032s0337, Kaladp0098s0221, Kaladp0053s0309, Kaladp0034s0012, Kaladp0011s1367, Kaladp0481s0006, Kaladp0068s0357, Kaladp0208s0015,
Kaladp0094s0064, Kaladp0045s0264, Kaladp0033s0033, Kaladp0011s0797, Kaladp0045s0008, Kaladp0024s0839, Kaladp0089s0044, Kaladp0008s0274, Kaladp0809s0104, Kaladp0034s0108, Kaladp1314s0019, Kaladp0048s0954, Kaladp0011s0377, Kaladp0098s0013, Kaladp0045s0259, Kaladp0095s0654, Kaladp0071s0051, Kaladp0016s0050, Kaladp0001s0005, Kaladp0036s0291, Kaladp0042s0357, Kaladp0080s0156, Kaladp0028s0025, Kaladp0001s0036, Kaladp0023s0006,
Kaladp0037s0192, Kaladp0033s0031, Kaladp0057s0135, Kaladp1262s0009, Kaladp0001s0025, Kaladp0059s0117, Kaladp0033s0267, Kaladp0058s0341, Kaladp0083s0047, Kaladp0053s0127, Kaladp0027s0038, Kaladp0023s0060, Kaladp0016s0313, Kaladp0073s0122, Kaladp0079s0161, Kaladp0081s0043, Kaladp0058s0575, Kaladp0022s0092, Kaladp0172s0022, Kaladp0008s0765, Kaladp0674s0133, Kaladp0079s0026, Kaladp0018s0191, Kaladp0048s0288, Kaladp0088s0102,
Kaladp0002s0004, Kaladp0032s0179, Kaladp0515s0033, Kaladp0065s0020, Kaladp0031s0114, Kaladp0045s0033, Kaladp0024s0223, Kaladp0034s0197, Kaladp0081s0357, Kaladp0037s0439, Kaladp0914s0001, Kaladp0033s0030, Kaladp0080s0094, Kaladp0068s0133, Kaladp0034s0060, Kaladp0037s0026, Kaladp0098s0078, Kaladp0018s0068, Kaladp0167s0005, Kaladp0630s0077, Kaladp0043s0003, Kaladp0914s0003, Kaladp0036s0123, Kaladp0201s0003, Kaladp0250s0009,
Kaladp0011s0263, Kaladp0059s0085, Kaladp0490s0018, Kaladp0092s0078, Kaladp0488s0010, Kaladp0060s0167, Kaladp0039s0596, Kaladp0059s0150, Kaladp0024s0944, Kaladp0076s0118, Kaladp0039s0249, Kaladp0066s0019, Kaladp0050s0284, Kaladp0069s0044, Kaladp0010s0186, Kaladp0041s0013, Kaladp0011s0521, Kaladp0042s0331, Kaladp0442s0046, Kaladp0674s0152, Kaladp0083s0089, Kaladp0050s0315, Kaladp0011s0522, Kaladp0101s0284, Kaladp0039s0478,
Kaladp0101s0015, Kaladp0039s0295, Kaladp1304s0006, Kaladp0001s0269, Kaladp0004s0015, Kaladp0066s0033, Kaladp0674s0039, Kaladp0053s0135, Kaladp0607s0039, Kaladp0037s0262, Kaladp0058s0044, Kaladp0913s0001, Kaladp0058s0322, Kaladp0092s0024, Kaladp0375s0015, Kaladp0045s0492, Kaladp0019s0150, Kaladp0048s0660, Kaladp0011s1299, Kaladp0037s0214, Kaladp0008s0248, Kaladp0028s0069, Kaladp0051s0088, Kaladp0053s0399, Kaladp0095s0102,
Kaladp0001s0174, Kaladp0798s0002, Kaladp0024s0272, Kaladp1205s0003, Kaladp0009s0033, Kaladp0036s0228, Kaladp0037s0216, Kaladp0008s0509, Kaladp0011s0364, Kaladp0036s0128, Kaladp0095s0637, Kaladp0515s0203, Kaladp1109s0009, Kaladp0012s0035, Kaladp1304s0012, Kaladp0152s0016, Kaladp0024s0290, Kaladp0034s0072, Kaladp0087s0141, Kaladp0095s0231, Kaladp0092s0085, Kaladp0048s0253, Kaladp1314s0016, Kaladp0045s0378, Kaladp0060s0391,
Kaladp0957s0001, Kaladp0016s0171, Kaladp0102s0150, Kaladp0039s0443, Kaladp0048s0868, Kaladp0079s0065, Kaladp0081s0230, Kaladp0863s0022, Kaladp0050s0250, Kaladp0076s0020, Kaladp0048s0355, Kaladp0001s0035, Kaladp1129s0043, Kaladp0095s0053, Kaladp0178s0001, Kaladp0069s0103, Kaladp0254s0002, Kaladp0095s0470, Kaladp0803s0001, Kaladp0067s0278, Kaladp0016s0340, Kaladp0033s0281, Kaladp0068s0215, Kaladp0292s0007, Kaladp0016s0333,
Kaladp0011s0127, Kaladp0055s0048, Kaladp0080s0045, Kaladp0039s0558, Kaladp1307s0001, Kaladp0024s0210, Kaladp0058s0320, Kaladp0058s0327, Kaladp0064s0085, Kaladp0098s0044, Kaladp0011s0493, Kaladp0042s0239, Kaladp0021s0094, Kaladp0098s0208, Kaladp0554s0003, Kaladp0090s0059, Kaladp0515s0145, Kaladp0095s0318, Kaladp0395s0025, Kaladp0034s0191, Kaladp0442s0042, Kaladp0066s0052, Kaladp0068s0262, Kaladp0035s0015, Kaladp0001s0277,
Kaladp0055s0491, Kaladp0024s0692, Kaladp0053s0121, Kaladp0100s0072, Kaladp0081s0305, Kaladp0011s0572, Kaladp0054s0001, Kaladp0062s0187, Kaladp0088s0119, Kaladp0029s0010, Kaladp0027s0044, Kaladp0008s0849, Kaladp0824s0031, Kaladp0033s0032, Kaladp0095s0836, Kaladp0079s0154, Kaladp0095s0709, Kaladp0048s0120, Kaladp0001s0296, Kaladp0060s0204, Kaladp0008s0335, Kaladp0009s0060, Kaladp0091s0169, Kaladp0791s0008, Kaladp0055s0058,
Kaladp0002s0046, Kaladp0085s0129, Kaladp0012s0015, Kaladp0059s0083, Kaladp0029s0116, Kaladp0091s0119, Kaladp0033s0265, Kaladp0029s0004, Kaladp0011s0062, Kaladp0048s0432, Kaladp0081s0273, Kaladp0010s0206, Kaladp0046s0221, Kaladp0034s0152, Kaladp0010s0182, Kaladp0024s0237, Kaladp0043s0189, Kaladp0053s0319, Kaladp0110s0007, Kaladp0418s0031, Kaladp0102s0104, Kaladp0096s0077, Kaladp0076s0036, Kaladp0064s0164, Kaladp0095s0604,
Kaladp0605s0001, Kaladp0039s0669, Kaladp0035s0026, Kaladp0019s0116, Kaladp0423s0005, Kaladp0048s0230, Kaladp0809s0102, Kaladp0094s0119, Kaladp0040s0237, Kaladp0093s0039, Kaladp0101s0096, Kaladp0011s0435, Kaladp0048s0168, Kaladp0076s0098, Kaladp0037s0529, Kaladp0060s0445, Kaladp0032s0299, Kaladp0053s0536, Kaladp0018s0119, Kaladp1324s0023, Kaladp0101s0281, Kaladp0016s0225, Kaladp0053s0108, Kaladp0039s0666, Kaladp0008s0755,
Kaladp0008s0534, Kaladp0011s1167, Kaladp0037s0385, Kaladp1319s0015, Kaladp0053s0181, Kaladp1276s0001, Kaladp0081s0141, Kaladp0057s0149, Kaladp0418s0030, Kaladp0039s0200, Kaladp0039s0686, Kaladp0058s0634, Kaladp0073s0049, Kaladp1221s0012, Kaladp0040s0722, Kaladp0053s0685, Kaladp0047s0091, Kaladp0070s0047, Kaladp0095s0414, Kaladp0058s0524, Kaladp0008s0776, Kaladp0015s0214, Kaladp0325s0002, Kaladp1303s0003, Kaladp0051s0077,
Kaladp0048s0690, Kaladp0055s0157, Kaladp0053s0018, Kaladp0076s0230, Kaladp0037s0032, Kaladp0098s0054, Kaladp0012s0063, Kaladp0040s0024, Kaladp0037s0061, Kaladp0018s0299, Kaladp0008s0622, Kaladp0001s0201, Kaladp0967s0026, Kaladp0011s1073, Kaladp0007s0059, Kaladp0037s0504, Kaladp0030s0099, Kaladp0442s0045, Kaladp0040s0440, Kaladp0036s0237, Kaladp0011s1329, Kaladp0011s0692, Kaladp0016s0172, Kaladp0043s0303, Kaladp0046s0297,
Kaladp0032s0143, Kaladp0081s0039, Kaladp0036s0079, Kaladp1222s0007, Kaladp0023s0018, Kaladp0032s0338, Kaladp0011s0860, Kaladp1314s0020, Kaladp0046s0019, Kaladp0010s0027, Kaladp0046s0097, Kaladp0967s0028, Kaladp0073s0084, Kaladp0094s0007, Kaladp0008s0900, Kaladp0006s0009, Kaladp0037s0043, Kaladp0056s0049, Kaladp0053s0487, Kaladp0071s0169, Kaladp0074s0047, Kaladp0010s0127, Kaladp0034s0118, Kaladp0835s0003, Kaladp0057s0142,
Kaladp0515s0058, Kaladp0010s0055, Kaladp0037s0006, Kaladp0067s0154, Kaladp0048s0186, Kaladp0095s0296, Kaladp0033s0275, Kaladp0098s0178, Kaladp0058s0289, Kaladp0018s0073, Kaladp0042s0096, Kaladp0053s0203, Kaladp0062s0068, Kaladp0043s0241, Kaladp0008s0892, Kaladp0808s0004, Kaladp0042s0180, Kaladp0007s0048, Kaladp0061s0017, Kaladp0055s0462, Kaladp0008s0397, Kaladp0060s0181, Kaladp0515s0096, Kaladp0070s0110, Kaladp0100s0034,
Kaladp0003s0140, Kaladp0058s0572, Kaladp0081s0008, Kaladp0016s0330, Kaladp0921s0002, Kaladp0055s0304, Kaladp0024s0236, Kaladp0003s0087, Kaladp0010s0021, Kaladp0072s0102, Kaladp0878s0018, Kaladp0018s0154, Kaladp0083s0021, Kaladp0012s0080, Kaladp0515s0235, Kaladp0671s0020, Kaladp0024s0229, Kaladp0053s0693, Kaladp0064s0002, Kaladp0055s0366, Kaladp0022s0144, Kaladp0011s0921, Kaladp0213s0003, Kaladp0057s0150, Kaladp0021s0080,
Kaladp0008s0734, Kaladp0092s0094, Kaladp0048s0582, Kaladp0053s0089, Kaladp0067s0160, Kaladp0037s0287, Kaladp0042s0093, Kaladp0515s0201, Kaladp0081s0243, Kaladp0032s0393, Kaladp0083s0039, Kaladp0050s0050, Kaladp0048s0675, Kaladp0011s0344, Kaladp0102s0031, Kaladp0021s0055, Kaladp0060s0183, Kaladp0081s0312, Kaladp1314s0004, Kaladp0073s0140, Kaladp0076s0083, Kaladp0024s0012, Kaladp0068s0210, Kaladp0098s0275, Kaladp0010s0167,
Kaladp0024s0789, Kaladp0422s0003, Kaladp0101s0069, Kaladp0058s0276, Kaladp0008s0868, Kaladp0095s0661, Kaladp0037s0300, Kaladp0058s0114, Kaladp0131s0024, Kaladp0001s0238, Kaladp0027s0065, Kaladp0092s0023, Kaladp0018s0247, Kaladp0093s0124, Kaladp0049s0010, Kaladp0010s0013, Kaladp0087s0162, Kaladp1316s0002, Kaladp0080s0007, Kaladp0979s0004, Kaladp0867s0043, Kaladp0042s0138, Kaladp0011s0313, Kaladp0035s0073, Kaladp0005s0043,
Kaladp0004s0039, Kaladp1142s0002, Kaladp0011s0690, Kaladp0024s0319, Kaladp0059s0141, Kaladp0081s0235, Kaladp0058s0088, Kaladp0096s0079, Kaladp0053s0652, Kaladp0081s0358, Kaladp0607s0003, Kaladp0091s0015, Kaladp0072s0068, Kaladp0551s0001, Kaladp0040s0527, Kaladp0039s0308, Kaladp0045s0124, Kaladp0058s0342, Kaladp0044s0011, Kaladp0036s0169, Kaladp0037s0004, Kaladp0055s0095, Kaladp0003s0021, Kaladp0550s0045, Kaladp0037s0008,
Kaladp0081s0331, Kaladp0037s0101, Kaladp0047s0060, Kaladp0037s0009, Kaladp0016s0295, Kaladp0040s0228, Kaladp0058s0062, Kaladp0081s0211, Kaladp0037s0175, Kaladp0095s0624, Kaladp0079s0052, Kaladp0011s0063, Kaladp0064s0147, Kaladp0002s0052, Kaladp0034s0096, Kaladp0045s0089, Kaladp0024s0409, Kaladp0100s0045, Kaladp0048s0550, Kaladp0009s0069, Kaladp0040s0596, Kaladp0068s0037, Kaladp0056s0085, Kaladp0080s0162, Kaladp0034s0066,
Kaladp0043s0066, Kaladp0024s0191, Kaladp0019s0069, Kaladp0671s0012, Kaladp0050s0197, Kaladp0262s0031, Kaladp0060s0168, Kaladp0079s0018, Kaladp0022s0187, Kaladp0375s0019, Kaladp0001s0184, Kaladp0515s0110, Kaladp0078s0022, Kaladp0053s0212, Kaladp0072s0018, Kaladp0172s0024, Kaladp0050s0349, Kaladp0878s0032, Kaladp0040s0053, Kaladp0082s0103, Kaladp0040s0552, Kaladp0076s0236, Kaladp0028s0074, Kaladp0075s0048, Kaladp0011s0786,
Kaladp0027s0058, Kaladp0050s0099, Kaladp0011s1200, Kaladp0131s0019, Kaladp0032s0360, Kaladp0039s0336, Kaladp0001s0087, Kaladp0064s0154, Kaladp0046s0090, Kaladp0055s0234, Kaladp0049s0034, Kaladp0050s0166, Kaladp0066s0076, Kaladp0042s0087, Kaladp0093s0060, Kaladp0053s0348, Kaladp0096s0142, Kaladp0053s0078, Kaladp0018s0104, Kaladp0048s0755, Kaladp0030s0077, Kaladp0055s0126, Kaladp0021s0036, Kaladp0024s0504, Kaladp0011s0379,
Kaladp0043s0178, Kaladp0092s0148, Kaladp0080s0013, Kaladp0001s0231, Kaladp0059s0274, Kaladp0515s0182, Kaladp0053s0084, Kaladp0101s0018, Kaladp0037s0157, Kaladp0039s0702, Kaladp0039s0507, Kaladp0087s0179, Kaladp0102s0131, Kaladp0050s0180, Kaladp0036s0282, Kaladp0084s0020, Kaladp0034s0041, Kaladp0055s0206, Kaladp0024s0025, Kaladp0418s0021, Kaladp0071s0122, Kaladp0045s0508, Kaladp0040s0442, Kaladp0086s0064, Kaladp0024s0271,
Kaladp0037s0017, Kaladp0045s0121, Kaladp0036s0113, Kaladp0520s0019, Kaladp0103s0002, Kaladp0071s0184, Kaladp0048s0490, Kaladp0094s0099, Kaladp0011s0164, Kaladp0552s0002, Kaladp0047s0043, Kaladp0102s0146, Kaladp0003s0154, Kaladp0060s0421, Kaladp0008s0553, Kaladp0011s0008, Kaladp0018s0078, Kaladp0047s0068, Kaladp0002s0012, Kaladp0059s0268, Kaladp0098s0082, Kaladp0040s0325, Kaladp0060s0283, Kaladp0577s0012, Kaladp0035s0045,
Kaladp0032s0272, Kaladp0040s0149, Kaladp0037s0419, Kaladp0040s0404, Kaladp0046s0094, Kaladp0053s0389, Kaladp0010s0085, Kaladp0056s0038, Kaladp0058s0167, Kaladp0028s0096, Kaladp0011s1009, Kaladp0055s0321, Kaladp0095s0325, Kaladp0062s0162, Kaladp0095s0360, Kaladp0095s0699, Kaladp0152s0007, Kaladp0011s1253, Kaladp0539s0001, Kaladp0089s0125, Kaladp0087s0106, Kaladp0059s0133, Kaladp0538s0018, Kaladp0488s0009, Kaladp0035s0087,
Kaladp0036s0096, Kaladp0515s0118, Kaladp0255s0013, Kaladp0095s0098, Kaladp0048s0665, Kaladp0010s0057, Kaladp0095s0109, Kaladp0003s0038, Kaladp0011s1190, Kaladp1324s0016, Kaladp0053s0208, Kaladp0055s0421, Kaladp0018s0238, Kaladp0055s0059, Kaladp0610s0003, Kaladp0045s0092, Kaladp0734s0003, Kaladp0095s0628, Kaladp0039s0731, Kaladp0101s0043, Kaladp0003s0011, Kaladp0011s0386, Kaladp0050s0205, Kaladp0926s0010, Kaladp0060s0305,
Kaladp0048s0538, Kaladp0028s0014, Kaladp0102s0058, Kaladp0052s0003, Kaladp0047s0138, Kaladp0098s0138, Kaladp1129s0036, Kaladp0016s0190, Kaladp0034s0068, Kaladp0042s0356, Kaladp0046s0105, Kaladp0007s0066, Kaladp0102s0110, Kaladp0607s0015, Kaladp0067s0172, Kaladp0055s0282, Kaladp0042s0391, Kaladp0064s0134, Kaladp0071s0218, Kaladp0053s0614, Kaladp0821s0003, Kaladp0101s0137, Kaladp0011s0384, Kaladp0016s0102, Kaladp0001s0038,
Kaladp0045s0234, Kaladp0008s0495, Kaladp0018s0164, Kaladp0032s0009, Kaladp0048s0428, Kaladp0008s0342, Kaladp0674s0138, Kaladp0040s0712, Kaladp0048s0707, Kaladp0095s0429, Kaladp0375s0004, Kaladp0047s0010, Kaladp0059s0139, Kaladp1222s0044, Kaladp0089s0010, Kaladp0060s0361, Kaladp0067s0035, Kaladp0058s0181, Kaladp0012s0031, Kaladp0029s0103, Kaladp0092s0221, Kaladp1222s0072, Kaladp0067s0090, Kaladp0016s0299, Kaladp0009s0008,
Kaladp0022s0193, Kaladp0096s0051, Kaladp0073s0007, Kaladp0039s0068, Kaladp0490s0003, Kaladp0095s0404, Kaladp0053s0687, Kaladp0011s0165, Kaladp0046s0154, Kaladp0055s0439, Kaladp0045s0027, Kaladp0015s0144, Kaladp0043s0224, Kaladp0059s0115, Kaladp0038s0068, Kaladp0058s0185, Kaladp0036s0315, Kaladp0058s0607, Kaladp0080s0066, Kaladp0098s0003, Kaladp0034s0113, Kaladp0092s0208, Kaladp0039s0100, Kaladp0036s0056, Kaladp0096s0159,
Kaladp1319s0035, Kaladp0040s0714, Kaladp0036s0306, Kaladp0055s0124, Kaladp0011s1036, Kaladp0055s0001, Kaladp0012s0081, Kaladp0037s0164, Kaladp0055s0161, Kaladp0058s0437, Kaladp0023s0005, Kaladp0011s1185, Kaladp0092s0169, Kaladp0024s0730, Kaladp0045s0438, Kaladp0062s0221, Kaladp0039s0252, Kaladp0008s0531, Kaladp0816s0003, Kaladp0016s0152, Kaladp0674s0091, Kaladp0071s0115, Kaladp0101s0016, Kaladp0081s0051, Kaladp0048s0492,
Kaladp0033s0097, Kaladp0050s0225, Kaladp0046s0180, Kaladp0075s0061, Kaladp0879s0001, Kaladp0019s0119, Kaladp0059s0013, Kaladp0442s0024, Kaladp0040s0261, Kaladp0050s0053, Kaladp0018s0118, Kaladp0101s0134, Kaladp0084s0046, Kaladp0048s0450, Kaladp0034s0207, Kaladp0001s0175, Kaladp0040s0071, Kaladp0001s0021, Kaladp0011s0868, Kaladp0045s0420, Kaladp0088s0056, Kaladp0011s0170, Kaladp0589s0013, Kaladp0087s0038, Kaladp0045s0528,
Kaladp0037s0363, Kaladp1207s0004, Kaladp0039s0564, Kaladp0027s0045, Kaladp0069s0109, Kaladp0008s0787, Kaladp1038s0008, Kaladp0036s0204, Kaladp0011s0253, Kaladp0091s0062, Kaladp0059s0307, Kaladp1036s0003, Kaladp0033s0315, Kaladp0071s0381, Kaladp0035s0060, Kaladp0011s1199, Kaladp0040s0335, Kaladp0092s0088, Kaladp0024s0526, Kaladp1071s0004, Kaladp0022s0188, Kaladp0520s0005, Kaladp0098s0177, Kaladp0040s0380, Kaladp0024s0712,
Kaladp0092s0117, Kaladp0020s0160, Kaladp0018s0050, Kaladp0060s0319, Kaladp0055s0560, Kaladp0095s0451, Kaladp0048s0793, Kaladp0089s0079, Kaladp0047s0144, Kaladp0026s0040, Kaladp0043s0210, Kaladp0028s0086, Kaladp0062s0175, Kaladp0048s0500, Kaladp0034s0098, Kaladp0031s0010, Kaladp0039s0711, Kaladp0040s0330, Kaladp0042s0363, Kaladp1182s0005, Kaladp0608s0001, Kaladp0083s0067, Kaladp0170s0003, Kaladp0040s0158, Kaladp0088s0062,
Kaladp0053s0001, Kaladp0031s0069, Kaladp0515s0237, Kaladp0048s0703, Kaladp0440s0003, Kaladp0083s0009, Kaladp0037s0356, Kaladp0044s0075, Kaladp0016s0265, Kaladp0011s1194, Kaladp1314s0009, Kaladp0840s0009, Kaladp0097s0002, Kaladp0057s0017, Kaladp0020s0089, Kaladp0277s0002, Kaladp1324s0019, Kaladp1006s0006, Kaladp0086s0034, Kaladp0076s0136, Kaladp0053s0263, Kaladp0039s0459, Kaladp0674s0191, Kaladp0032s0266, Kaladp0067s0016,
Kaladp0082s0016, Kaladp0045s0298, Kaladp0011s0291, Kaladp0053s0455, Kaladp0010s0203, Kaladp0055s0292, Kaladp0062s0052, Kaladp0019s0050, Kaladp0034s0055, Kaladp0036s0252, Kaladp0028s0101, Kaladp0053s0227, Kaladp0039s0300, Kaladp0018s0069, Kaladp0024s0018, Kaladp0061s0145, Kaladp0055s0147, Kaladp0037s0110, Kaladp0101s0291, Kaladp0095s0773, Kaladp0091s0097, Kaladp0071s0374, Kaladp0674s0121, Kaladp0045s0367, Kaladp0061s0119,
Kaladp0062s0092, Kaladp0095s0188, Kaladp0091s0104, Kaladp0095s0215, Kaladp0748s0039, Kaladp0674s0086, Kaladp0047s0178, Kaladp0013s0027, Kaladp0007s0047, Kaladp0022s0232, Kaladp0816s0002, Kaladp0095s0468, Kaladp0018s0158, Kaladp0039s0370, Kaladp0095s0680, Kaladp0034s0075, Kaladp0010s0058, Kaladp0024s0505, Kaladp0055s0464, Kaladp0033s0255, Kaladp0095s0635, Kaladp0063s0047, Kaladp0018s0085, Kaladp0024s0928, Kaladp0098s0165,
Kaladp0087s0088, Kaladp0042s0011, Kaladp0101s0272, Kaladp0060s0092, Kaladp0101s0135, Kaladp0095s0382, Kaladp0008s0741, Kaladp0011s1195, Kaladp0878s0037, Kaladp0550s0033, Kaladp0008s0255, Kaladp0254s0010, Kaladp0085s0111, Kaladp0039s0192, Kaladp0089s0071, Kaladp0047s0148, Kaladp0094s0078, Kaladp0770s0002, Kaladp0878s0029, Kaladp0053s0646, Kaladp0071s0232, Kaladp0058s0107, Kaladp1244s0002, Kaladp0058s0391, Kaladp0036s0213,
Kaladp0048s0654, Kaladp0424s0002, Kaladp0048s0720, Kaladp1071s0005, Kaladp0042s0181, Kaladp0053s0510, Kaladp0095s0178, Kaladp0921s0017, Kaladp0078s0034, Kaladp0011s0528, Kaladp0058s0038, Kaladp0058s0475, Kaladp1319s0027, Kaladp1038s0009, Kaladp0039s0170, Kaladp0037s0390, Kaladp0085s0133, Kaladp0071s0405, Kaladp0064s0096, Kaladp0103s0033, Kaladp0964s0022, Kaladp0972s0007, Kaladp0772s0001, Kaladp0083s0041, Kaladp0015s0016,
Kaladp0046s0112, Kaladp0081s0049, Kaladp0068s0042, Kaladp0041s0063, Kaladp0048s0273, Kaladp0037s0059, Kaladp0024s0754, Kaladp0032s0066, Kaladp0748s0010, Kaladp0045s0531, Kaladp0101s0204, Kaladp0515s0193, Kaladp0008s0369, Kaladp0833s0005, Kaladp0076s0409, Kaladp0040s0728, Kaladp0048s0644, Kaladp0062s0172, Kaladp0011s0141, Kaladp0167s0003, Kaladp0033s0011, Kaladp0507s0001, Kaladp0012s0082, Kaladp0674s0167, Kaladp0042s0270,
Kaladp0068s0271, Kaladp0032s0313, Kaladp0008s0638, Kaladp0092s0211, Kaladp0098s0241, Kaladp0032s0411, Kaladp0197s0003, Kaladp0069s0047, Kaladp0039s0730, Kaladp0607s0016, Kaladp0071s0245, Kaladp0067s0183, Kaladp0058s0017, Kaladp0092s0205, Kaladp0427s0036, Kaladp0064s0032, Kaladp0020s0140, Kaladp0840s0032, Kaladp0493s0006, Kaladp0068s0142, Kaladp1000s0002, Kaladp0016s0155, Kaladp0053s0120, Kaladp0091s0076, Kaladp0067s0212,
Kaladp0011s1074, Kaladp0674s0038, Kaladp0024s0822, Kaladp0008s0138, Kaladp0034s0019, Kaladp0068s0268, Kaladp0100s0093, Kaladp0048s0937, Kaladp0058s0658, Kaladp0032s0322, Kaladp0087s0058, Kaladp0208s0008, Kaladp0026s0099, Kaladp0011s0874, Kaladp0084s0094, Kaladp0802s0002, Kaladp0002s0072, Kaladp0007s0001, Kaladp0016s0049, Kaladp0060s0417, Kaladp0011s1303, Kaladp0010s0171, Kaladp0086s0052, Kaladp0053s0228, Kaladp0040s0532,
Kaladp0034s0059, Kaladp1129s0016, Kaladp0039s0470, Kaladp0058s0373, Kaladp0021s0019, Kaladp0046s0285, Kaladp0059s0340, Kaladp0034s0038, Kaladp0048s0093, Kaladp0008s0758, Kaladp0091s0055, Kaladp0057s0100, Kaladp0103s0005, Kaladp0061s0127, Kaladp0071s0355, Kaladp0031s0078, Kaladp0059s0235, Kaladp0867s0033, Kaladp0040s0266, Kaladp0442s0023, Kaladp0277s0001, Kaladp0008s0152, Kaladp0088s0020, Kaladp0059s0110, Kaladp0047s0003,
Kaladp0085s0049, Kaladp0037s0166, Kaladp0011s0035, Kaladp0028s0029, Kaladp0100s0038, Kaladp0520s0003, Kaladp0031s0102, Kaladp0081s0282, Kaladp0081s0102, Kaladp0515s0200, Kaladp0037s0058, Kaladp0045s0088, Kaladp0058s0393, Kaladp0055s0042, Kaladp0053s0517, Kaladp0008s0570, Kaladp0101s0079, Kaladp0039s0302, Kaladp0748s0014, Kaladp0039s0511, Kaladp0095s0775, Kaladp0100s0077, Kaladp0068s0144, Kaladp0084s0035, Kaladp0048s0517
